# Vesicle trafficking > post-Golgi trafficking > vesicle tethering > TRAPP-III-complex-specific components

Organism: Panicum hallii
Source: MapMan bin assignment (PLAZA 5.0)

Vesicle trafficking > post-Golgi trafficking > vesicle tethering > TRAPP-III-complex-specific components > component TRAPPC8/TRS85 (1):
- Pahal.9G059800

Vesicle trafficking > post-Golgi trafficking > vesicle tethering > TRAPP-III-complex-specific components > component TRAPPC11 (1):
- Pahal.1G370800

Vesicle trafficking > post-Golgi trafficking > vesicle tethering > TRAPP-III-complex-specific components > component TRAPPC12 (1):
Pahal.1G262600

Identifier: 22.3.4.7
Parent bin: Vesicle trafficking > post-Golgi trafficking > vesicle tethering
Child terms with annotated genes: Vesicle trafficking > post-Golgi trafficking > vesicle tethering > TRAPP-III-complex-specific components > component TRAPPC8/TRS85 (1); Vesicle trafficking > post-Golgi trafficking > vesicle tethering > TRAPP-III-complex-specific components > component TRAPPC11 (1); Vesicle trafficking > post-Golgi trafficking > vesicle tethering > TRAPP-III-complex-specific components > component TRAPPC12 (1)
